158841.3 (emmamglass/ProbioticsAndWomensHealth): Caprolactam degradation
Organism: Leminorella richardii
3 reactions and 6 genes.
The model file names no subsystems; reactions are grouped by the subsystem or pathway that their identifiers have in BiGG, VMH, KEGG or MetaCyc, so a group may be only a fragment of its pathway.
Gene identifiers with a prefix, such as lmoi:VV02_16325, appear to be sequence matches in KEGG and can belong to other species.

1. epsilon-Caprolactone lactonohydrolase (rxn02663_c), EC 3.1.1.-, 3.1.1.17
   2-Oxepanone + H2O → 6-Hydroxyhexanoate + H+  (cytosol)
   Genes: lmoi:VV02_16325 or aid:CTZ23_00565 or lmoi:VV02_08280 or kphy:AOZ06_24390

2. cyclohexanol:NAD+ oxidoreductase (rxn01597_c), EC 1.1.1.245, 1.1.1.90
   Cyclohexanone + NADH + H+ ⇌ Hexalin + NAD  (cytosol)
   Genes: ag:BAC80215

3. N-cyclohexylformamide hydro-lyase (rxn04023_c), EC 4.2.1.103
   N-Cyclohexylformamide + H+ ⇌ Cyclohexyl isocyanide + H2O  (cytosol)
   Genes: cga:Celgi_1412

Genes: lmoi:VV02_16325, aid:CTZ23_00565, lmoi:VV02_08280, kphy:AOZ06_24390, ag:BAC80215, cga:Celgi_1412